L-proline biosynthesis in Tsukamurella paurometabola DSM 20162

Class: Amino-acid biosynthesis. Proteins placed by automatic annotation (unreviewed entries).

Sub-pathway: L-glutamate 5-semialdehyde from L-glutamate
Step 1 of 2: glutamate 5-kinase (EC 2.7.2.11). Genes: proB (Tpau_1476, D5UXL1)
  L-glutamate + ATP = L-glutamyl 5-phosphate + ADP [RHEA:14877]
Step 2 of 2: glutamate-5-semialdehyde dehydrogenase (EC 1.2.1.41). Genes: proA (Tpau_2813, D5UTC6)
  L-glutamate 5-semialdehyde + phosphate + NADP(+) = L-glutamyl 5-phosphate + NADPH + H(+) [RHEA:19541]

Sub-pathway: L-proline from L-glutamate 5-semialdehyde
Step 1 of 1: pyrroline-5-carboxylate reductase (EC 1.5.1.2). Genes: proC (Tpau_0660, D5UT10)
  L-proline + NADP(+) = (S)-1-pyrroline-5-carboxylate + NADPH + 2 H(+) [RHEA:14109]
  L-proline + NAD(+) = (S)-1-pyrroline-5-carboxylate + NADH + 2 H(+) [RHEA:14105]
